# Polyamine metabolism > putrescine biosynthesis > plastidial/nuclear pathway > N-carbamoylputrescine amidohydrolase

Organism: Pisum sativum
Source: MapMan bin assignment (PLAZA 5.0)

Genes assigned to this bin (2):
- Psat1g178360
- Psat5g258120

Identifier: 8.1.1.3
Parent bin: Polyamine metabolism > putrescine biosynthesis > plastidial/nuclear pathway
